Lipoprotein biosynthesis (diacylglyceryl transfer) in Paenirhodobacter populi

Class: Protein modification. Proteins placed by automatic annotation (unreviewed entries).

Member: phosphatidylglycerol--prolipoprotein diacylglyceryl transferase (EC 2.5.1.145). Genes: lgt (D2T33_12055, A0A443ITM4)
  L-cysteinyl-[prolipoprotein] + a 1,2-diacyl-sn-glycero-3-phospho-(1'-sn-glycerol) = an S-1,2-diacyl-sn-glyceryl-L-cysteinyl-[prolipoprotein] + sn-glycerol 1-phosphate + H(+) [RHEA:56712]
